Propanoate degradation in Asticcacaulis benevestitus DSM 16100 = ATCC BAA-896

Class: Organic acid metabolism. Proteins placed by automatic annotation (unreviewed entries).

Member: aconitate hydratase (EC 4.2.1.3); 2-methylcitrate dehydratase (EC 4.2.1.79). Genes: ABENE_21030 (V4NKG9)
  citrate = D-threo-isocitrate [RHEA:10336]
  (2S,3S)-2-methylcitrate = 2-methyl-cis-aconitate + H2O [RHEA:17725]
Member: methylisocitrate lyase (EC 4.1.3.30). Genes: prpB (ABENE_13320, V4PQX9)
  (2S,3R)-3-hydroxybutane-1,2,3-tricarboxylate = pyruvate + succinate [RHEA:16809]
